Phosphonate and phosphinate metabolism - Pseudomonas gorinensis
KEGG pathway psk00440
Organism: Pseudomonas gorinensis (Prokaryotes > Bacteria > other Gammaproteobacteria > Pseudomonas)
Genes are placed on KEGG's reference pathway by orthology. The organism may not use every step.
Class: Metabolism > Metabolism of other amino acids

Natural products containing carbon-phosphorous bonds, so-called C-P compounds, are derivatives of phosphonate and phosphinate with substitution of alkyl group for hydrogen of phosphorus-hydrogen bonds. C-P compounds have been found in many organisms, but only protists and bacteria, mostly Actinobacteria, have biosynthetic capacity. A common reaction in the biosynthetic pathway is C-P bond forming reaction from phosphoenolpyruvate (PEP) to phosphonopyruvate (PnPy) catalyzed by PEP phosphomutase. 2-Aminoethylphosphonate (AEP) is the most abundant C-P compound in the natural world. AEP derivatives include phosphonoprotein, phosphonoglycan, and phosphonolipid. Other known C-P compounds are bioactive substances used in medicine (antibiotics) and agriculture (herbicide) such as fosfomycin, FR-33289, rhizocticin, and bialaphos.

Reactions
  Phosphonoacetaldehyde => Acetaldehyde. Phosphonoacetaldehyde + H2O <=> Acetaldehyde + Orthophosphate (R00747, EC 3.11.1.1). Catalysed by phosphonoacetaldehyde hydrolase: U771_20575.
  2-Aminoethylphosphonate => Phosphonoacetaldehyde. 2-Aminoethylphosphonate + Pyruvate <=> Phosphonoacetaldehyde + L-Alanine (R04152, EC 2.6.1.37). Catalysed by 2-aminoethylphosphonate-pyruvate transaminase: U771_20570.
  N-Monomethyl-2-aminoethylphosphonate => Phosphonoacetaldehyde. N-Monomethyl-2-aminoethylphosphonate + Oxygen + H2O <=> Phosphonoacetaldehyde + Methylamine + Hydrogen peroxide (R13384, EC 1.5.3.27). Catalysed by 2-(methylaminoethyl)phosphonate oxidase: U771_30050.
  (2-Amino-1-hydroxyethyl)phosphonate => Glycine. (2-Amino-1-hydroxyethyl)phosphonate + Oxygen <=> Glycine + Orthophosphate (R10722, EC 1.13.11.78). Catalysed by 2-amino-1-hydroxyethylphosphonate dioxygenase (glycine-forming): U771_30045.
  2-Aminoethylphosphonate => Phosphonoacetaldehyde. 2-Aminoethylphosphonate + Oxygen + H2O <=> Phosphonoacetaldehyde + Ammonia + Hydrogen peroxide (R13389, EC 1.5.3.27). Catalysed by 2-(methylaminoethyl)phosphonate oxidase: U771_30050.

Compounds on the reference map, across all species
Pyruvate; Acetate; Glycine; Formate; Phosphoenolpyruvate; Acetaldehyde; D-Ribose 5-phosphate; D-Ribose 1,5-bisphosphate; Methane; 3-Phosphonopyruvate; Phosphonoacetaldehyde; 2-Aminoethylphosphonate; L-Phosphinothricin; 2-Amino-3-phosphonopropanoate; CMP-2-aminoethylphosphonate; CMP-N-trimethyl-2-aminoethylphosphonate; Diacylglyceryl-2-aminoethylphosphonate; Diacylglyceryl-N-trimethyl-2-aminoethylphosphonate; Lipophosphonoglycan; (2-Amino-1-hydroxyethyl)phosphonate; N-Monomethyl-2-aminoethylphosphonate; N-Dimethyl-2-aminoethylphosphonate; Ceramide 2-aminoethylphosphonate; Phosphonoacetate; Ciliatocholate; 1-Carboxyvinyl carboxyphosphonate; 3-(Hydrohydroxyphosphoryl)pyruvate; 2-Hydroxyethylphosphonate; Hydroxymethylphosphonate; Phosphonoformate; Bialaphos; N-Trimethyl-2-aminoethylphosphonate; Rhizocticin B; 2-Oxo-4-phosphonobutanoate; FR 900098; Formylphosphonate; Rhizocticin A; Phosphonoformyl-CMP; 2-Phosphinomethylmalate; Deamino-alpha-keto-demethylphosphinothricin; N-Acetyldemethylphosphinothricin; N-Acetyldemethylphosphinothricin tripeptide; N-Acetylbialaphos; N-Acetylphosphinothricin; Rhizocticin C; Rhizocticin D; Demethylphosphinothricin; Methylphosphonate; alpha-D-Ribose 1-methylphosphonate 5-triphosphate; alpha-D-Ribose 1-methylphosphonate 5-phosphate; alpha-D-Ribose 1,2-cyclic phosphate 5-phosphate; D-Ribose 2,5-bisphosphate; 3-Phosphinomethylmalate; 2-Acetamidoethylphosphonate; N-Ethylacetamide; (R)-2-(Phosphonomethyl)malate; (1R)-(2-Amino-1-hydroxyethyl)phosphonate

Related pathways
  Glycolysis / Gluconeogenesis; Pentose phosphate pathway; Glycine, serine and threonine metabolism
